# MELO3C016536 targets

Organism: Cucumis melo
Source: PlantRegMap
Method: promoter scan with the factor's binding motif, no further support

Genes with the motif in their promoter (209):
MELO3C000063, MELO3C000167, MELO3C000250, MELO3C000278, MELO3C000368, MELO3C000426, MELO3C000521, MELO3C000532, MELO3C001110, MELO3C001236, MELO3C001590, MELO3C002203, MELO3C002224, MELO3C002293, MELO3C002345, MELO3C002346, MELO3C002382, MELO3C002559, MELO3C002801, MELO3C002933, MELO3C002978, MELO3C002985, MELO3C003021, MELO3C003125, MELO3C003456,
MELO3C003505, MELO3C003685, MELO3C003732, MELO3C004074, MELO3C004228, MELO3C004286, MELO3C004354, MELO3C004684, MELO3C004758, MELO3C004859, MELO3C004866, MELO3C004892, MELO3C004938, MELO3C005008, MELO3C005065, MELO3C005135, MELO3C005258, MELO3C005365, MELO3C005573, MELO3C005587, MELO3C005691, MELO3C005722, MELO3C006031, MELO3C006368, MELO3C006607,
MELO3C006778, MELO3C006852, MELO3C006972, MELO3C007134, MELO3C007295, MELO3C007366, MELO3C007540, MELO3C007592, MELO3C007692, MELO3C007706, MELO3C007752, MELO3C007801, MELO3C007860, MELO3C008499, MELO3C008506, MELO3C008508, MELO3C008535, MELO3C008574, MELO3C008606, MELO3C008616, MELO3C008729, MELO3C008748, MELO3C008790, MELO3C008791, MELO3C008930,
MELO3C009168, MELO3C009471, MELO3C009826, MELO3C010074, MELO3C010081, MELO3C010248, MELO3C010437, MELO3C010526, MELO3C010778, MELO3C011222, MELO3C011371, MELO3C011379, MELO3C011403, MELO3C011489, MELO3C012009, MELO3C012044, MELO3C012256, MELO3C012375, MELO3C012381, MELO3C012636, MELO3C012766, MELO3C012878, MELO3C012905, MELO3C013039, MELO3C013163,
MELO3C013253, MELO3C013286, MELO3C013329, MELO3C013381, MELO3C013444, MELO3C013672, MELO3C013969, MELO3C014283, MELO3C014431, MELO3C014618, MELO3C014780, MELO3C014803, MELO3C014846, MELO3C014908, MELO3C015160, MELO3C015518, MELO3C015523, MELO3C015702, MELO3C015810, MELO3C015970, MELO3C016025, MELO3C016355, MELO3C016688, MELO3C016766, MELO3C016813,
MELO3C016833, MELO3C016886, MELO3C016957, MELO3C016964, MELO3C017594, MELO3C017700, MELO3C017773, MELO3C018079, MELO3C018093, MELO3C018169, MELO3C018174, MELO3C018230, MELO3C018393, MELO3C018441, MELO3C018498, MELO3C018539, MELO3C018669, MELO3C018728, MELO3C018757, MELO3C019019, MELO3C019320, MELO3C019455, MELO3C019497, MELO3C019506, MELO3C019950,
MELO3C020062, MELO3C020215, MELO3C020707, MELO3C020717, MELO3C020742, MELO3C020755, MELO3C020897, MELO3C020983, MELO3C021009, MELO3C021020, MELO3C021196, MELO3C021305, MELO3C021364, MELO3C021829, MELO3C021940, MELO3C021947, MELO3C022062, MELO3C022076, MELO3C022113, MELO3C022227, MELO3C022785, MELO3C022859, MELO3C022961, MELO3C023222, MELO3C023368,
MELO3C023394, MELO3C023456, MELO3C023652, MELO3C023729, MELO3C023780, MELO3C023870, MELO3C023871, MELO3C024076, MELO3C024114, MELO3C024343, MELO3C024704, MELO3C024815, MELO3C024914, MELO3C024937, MELO3C024995, MELO3C025649, MELO3C025800, MELO3C025845, MELO3C025944, MELO3C025969, MELO3C026045, MELO3C026152, MELO3C026179, MELO3C026210, MELO3C026253,
MELO3C026387, MELO3C026636, MELO3C026664, MELO3C026790, MELO3C026810, MELO3C026904, MELO3C027004, MELO3C027237, MELO3C027246
